MapMan bin: Nutrient uptake > sulfur assimilation > sulfite detoxification
Species: Carpinus fangiana
Database: MapMan bin assignment (PLAZA 5.0)
Identifier: 25.2.2
Parent bin: Nutrient uptake > sulfur assimilation
Child terms with annotated genes: Nutrient uptake > sulfur assimilation > sulfite detoxification > sulfite oxidase (1)

Nutrient uptake > sulfur assimilation > sulfite detoxification > sulfite oxidase (1):
Cfa007232
